A KEGG organism pathway
Organism: Hippoglossus hippoglossus (Atlantic halibut) (Eukaryotes > Animals > Fishes > other Teleostei)
Genes are placed on KEGG's reference pathway by orthology. The organism may not use every step.

## Genes
* zgc:153031 (117763746): dihydrofolate reductase [K00287; EC 1.5.1.3]
* dhfr (117767895): dihydrofolate reductase isoform X1 [K00287; EC 1.5.1.3]
* mthfd1b (117755494): methylenetetrahydrofolate dehydrogenase (NADP+ dependent) 1b [K00288; EC 1.5.1.5, 3.5.4.9, 6.3.4.3]
* 117767260: betaine--homocysteine S-methyltransferase 1-like [K00544; EC 2.1.1.5]
* 117768517: betaine--homocysteine S-methyltransferase 1-like [K00544; EC 2.1.1.5]
* 117768519: betaine--homocysteine S-methyltransferase 1 [K00544; EC 2.1.1.5]
* bhmt (117771585): LOW QUALITY PROTEIN: betaine--homocysteine S-methyltransferase 1 [K00544; EC 2.1.1.5]
* zgc:172121 (117760499): homocysteine S-methyltransferase YbgG [K00547; EC 2.1.1.10]
* mtr (117752382): methionine synthase isoform X1 [K00548; EC 2.1.1.13]
* tyms (117754072): thymidylate synthase [K00560; EC 2.1.1.45]
* shmt2 (117761482): serine hydroxymethyltransferase, mitochondrial [K00600; EC 2.1.2.1]
* 117764066: serine hydroxymethyltransferase, mitochondrial-like isoform X1 [K00600; EC 2.1.2.1]
* shmt1 (117766252): serine hydroxymethyltransferase, cytosolic [K00600; EC 2.1.2.1]
* 117767842: folylpolyglutamate synthase, mitochondrial-like isoform X1 [K01930; EC 6.3.2.17]
* fpgs (117771904): folylpolyglutamate synthase, mitochondrial [K01930; EC 6.3.2.17]
* mthfs (117759526): 5-formyltetrahydrofolate cyclo-ligase [K01934; EC 6.3.3.2]
* abcc6a (117766720): multidrug resistance-associated protein 1 [K05665; EC 7.6.2.3]
* abcc2 (117776068): canalicular multispecific organic anion transporter 1 [K05666]
* abcc3 (117752921): canalicular multispecific organic anion transporter 2 isoform X1 [K05667]
* wu:fb13g09 (117769338): multidrug resistance-associated protein 5 [K05668]
* 117755124: multidrug resistance-associated protein 4-like isoform X1 [K05673]
* 117773978: multidrug resistance-associated protein 4-like [K05673]
* 117773982: multidrug resistance-associated protein 4-like isoform X1 [K05673]
* 117752133: broad substrate specificity ATP-binding cassette transporter ABCG2-like isoform X1 [K05681]
* abcg2b (117766050): broad substrate specificity ATP-binding cassette transporter ABCG2b [K05681]
* abcg2d (117767912): broad substrate specificity ATP-binding cassette transporter ABCG2d isoform X1 [K05681]
* slc22a6l (117774531): MFS transporter, OCT family, solute carrier family 22 (organic anion transporter), member 6 [K08203]
* rtbdn (117765757): retbindin [K13649]
* folr (117773253): folate receptor [K13649]
* slco2b1 (117774670): solute carrier organic anion transporter family, member 2B [K14352]
* slc19a1 (117775960): solute carrier family 19 (folate transporter), member 1 [K14609]
* slc46a1 (117773413): MFS transporter, PCFT/HCP family, solute carrier family 46 (folate transporter), member 1 [K14613]
* mthfr (117765126): methylenetetrahydrofolate reductase [K25004; EC 1.5.1.53]

The pathway described above: Folate transport and metabolism - Hippoglossus hippoglossus (Atlantic halibut)
KEGG pathway hhip04981
Class: Organismal Systems > Digestive system
